One subsystem of AGORA2 Cellulomonas timonensis DSM 100699, a genome-scale metabolic model of Cellulomonas timonensis DSM 100699, version 2.01: 12 reactions and 13 genes.

- N6-(1,2-Dicarboxyethyl)-AMP <=> AMP + Fumarate in the cytosol. adenylsuccinate lyase (EC 4.3.2.2), encoded by BN3788_RS07190 or BN3788_RS07190.
- (S)-2-[5-Amino-1-(5-phospho-D-ribosyl)imidazole-4-carboxamido]succinate <=> 5-Amino-1-(5-Phospho-D-ribosyl)imidazole-4-carboxamide + Fumarate in the cytosol. adenylosuccinate lyase (EC 4.3.2.2), encoded by BN3788_RS07190.
- 5-Amino-4-imidazolecarboxyamide + 5-Phospho-alpha-D-ribose 1-diphosphate => 5-Amino-1-(5-Phospho-D-ribosyl)imidazole-4-carboxamide + H+ + Diphosphate in the cytosol. 1-(5-Phosphoribosyl)-5-amino-4-imidazolecarboxamide:pyrophosphate phosphoribosyltransferase, encoded by BN3788_RS16765.
- 5-amino-1-(5-phospho-D-ribosyl)imidazole-4-carboxylate <=> 5-phosphoribosyl-5-carboxyaminoimidazole in the cytosol. phosphoribosylaminoimidazole carboxylase (mutase rxn) (EC 5.4.99.18), encoded by BN3788_RS04840.
- L-glutamine + H2O + 5-Phospho-alpha-D-ribose 1-diphosphate => L-glutamate + Diphosphate + 5-Phospho-beta-D-ribosylamine in the cytosol. Glutamine Phosphoribosyldiphosphate Amidotransferase (EC 2.4.2.14), encoded by BN3788_RS12570.
- ATP + Glycine + 5-Phospho-beta-D-ribosylamine => ADP + N1-(5-Phospho-D-ribosyl)glycinamide + H+ + phosphate in the cytosol. phosphoribosylglycinamide synthetase (EC 6.3.4.13), encoded by BN3788_RS13025.
- 10-Formyltetrahydrofolate + N1-(5-Phospho-D-ribosyl)glycinamide => N2-Formyl-N1-(5-phospho-D-ribosyl)glycinamide + H+ + 5,6,7,8-Tetrahydrofolate in the cytosol. phosphoribosylglycinamide formyltransferase, irreversible (EC 2.1.2.2), encoded by BN3788_RS03355.
- ATP + N2-Formyl-N1-(5-phospho-D-ribosyl)glycinamide + L-glutamine + H2O => ADP + 2-(Formamido)-N1-(5-phospho-D-ribosyl)acetamidine + L-glutamate + H+ + phosphate in the cytosol. Phosphoribosylformylglycinamidine Synthase (EC 6.3.5.3), encoded by BN3788_RS12610 and BN3788_RS12895 and BN3788_RS12900.
- ATP + 2-(Formamido)-N1-(5-phospho-D-ribosyl)acetamidine => ADP + 5-amino-1-(5-phospho-D-ribosyl)imidazole + 2 H+ + phosphate in the cytosol. phosphoribosylaminoimidazole synthase (EC 6.3.3.1), encoded by BN3788_RS12565.
- 5-amino-1-(5-phospho-D-ribosyl)imidazole + ATP + Bicarbonate => 5-phosphoribosyl-5-carboxyaminoimidazole + ADP + H+ + phosphate in the cytosol. phosphoribosylaminoimidazole carboxylase (EC 6.3.4.18), encoded by BN3788_RS04845.
- ATP + Formate + N1-(5-Phospho-D-ribosyl)glycinamide => ADP + N2-Formyl-N1-(5-phospho-D-ribosyl)glycinamide + H+ + phosphate in the cytosol. GAR transformylase-T (EC 2.1.2.-), encoded by BN3788_RS05240.
- 5-amino-1-(5-phospho-D-ribosyl)imidazole-4-carboxylate + L-aspartate + ATP => (S)-2-[5-Amino-1-(5-phospho-D-ribosyl)imidazole-4-carboxamido]succinate + ADP + H+ + phosphate in the cytosol. phosphoribosylaminoimidazolesuccinocarboxamide synthase (EC 6.3.2.6), encoded by BN3788_RS13015.

Subsystem: Purine synthesis